Pathway: Cyanoamino acid metabolism - Sedimenticola thiotaurini
KEGG pathway seds00460
Organism: Sedimenticola thiotaurini (Prokaryotes > Bacteria > other Gammaproteobacteria > Sedimenticola)
Derived from the reference map by orthology, which does not show that the pathway is active here.
Class: Metabolism > Metabolism of other amino acids

Reactions:
- L-Asparagine => L-Aspartate. L-Asparagine + H2O <=> L-Aspartate + Ammonia (R00485, EC 3.5.1.1). Catalysed by L-asparaginase: AAY24_05850.
- 3-Cyano-L-alanine => gamma-Glutamyl-beta-cyanoalanine. 3-Cyano-L-alanine + L-Glutamate <=> gamma-Glutamyl-beta-cyanoalanine + H2O (R03970, EC 2.3.2.2). Catalysed by gamma-glutamyltranspeptidase / glutathione hydrolase: AAY24_12095, AAY24_16415.
- 3-Aminopropiononitrile => gamma-Glutamyl-beta-aminopropiononitrile. 3-Aminopropiononitrile + L-Glutamate <=> gamma-Glutamyl-beta-aminopropiononitrile + H2O (R03971, EC 2.3.2.2). Catalysed by gamma-glutamyltranspeptidase / glutathione hydrolase: AAY24_12095, AAY24_16415.
- Glycine <=> L-Serine. 5,10-Methylenetetrahydrofolate + Glycine + H2O <=> Tetrahydrofolate + L-Serine (R00945, EC 2.1.2.1). Catalysed by glycine hydroxymethyltransferase: glyA (AAY24_16870).
